Organism: Sorghum bicolor
Source: PlantRegMap
Method: promoter scan with the factor's binding motif, no further support

Genes with the motif in their promoter (431):
Sobic.001G017300, Sobic.001G052900, Sobic.001G053500, Sobic.001G054500, Sobic.001G059150, Sobic.001G060300, Sobic.001G069500, Sobic.001G090900, Sobic.001G102150, Sobic.001G119500, Sobic.001G119600, Sobic.001G129200, Sobic.001G149901, Sobic.001G154400, Sobic.001G155900, Sobic.001G162000, Sobic.001G162200, Sobic.001G166600, Sobic.001G169300, Sobic.001G173150, Sobic.001G174700, Sobic.001G181100, Sobic.001G182000, Sobic.001G187000, Sobic.001G190600,
Sobic.001G224500, Sobic.001G234100, Sobic.001G235700, Sobic.001G242400, Sobic.001G242800, Sobic.001G251650, Sobic.001G258200, Sobic.001G261456, Sobic.001G299700, Sobic.001G345200, Sobic.001G353400, Sobic.001G356000, Sobic.001G357700, Sobic.001G371200, Sobic.001G379200, Sobic.001G381000, Sobic.001G386400, Sobic.001G394900, Sobic.001G418700, Sobic.001G444500, Sobic.001G446400, Sobic.001G448400, Sobic.001G451200, Sobic.001G464200, Sobic.001G481900,
Sobic.001G485901, Sobic.001G493900, Sobic.001G504500, Sobic.001G512300, Sobic.001G513300, Sobic.001G513400, Sobic.001G513650, Sobic.001G516400, Sobic.001G530900, Sobic.002G000900, Sobic.002G001500, Sobic.002G008500, Sobic.002G009200, Sobic.002G015332, Sobic.002G017400, Sobic.002G039600, Sobic.002G056200, Sobic.002G063850, Sobic.002G079300, Sobic.002G081700, Sobic.002G087800, Sobic.002G102000, Sobic.002G108100, Sobic.002G121701, Sobic.002G127800,
Sobic.002G133600, Sobic.002G154700, Sobic.002G175700, Sobic.002G182500, Sobic.002G187400, Sobic.002G188700, Sobic.002G211400, Sobic.002G216801, Sobic.002G225700, Sobic.002G232700, Sobic.002G234400, Sobic.002G244400, Sobic.002G273800, Sobic.002G277900, Sobic.002G284800, Sobic.002G288100, Sobic.002G291700, Sobic.002G293700, Sobic.002G298400, Sobic.002G298700, Sobic.002G303900, Sobic.002G305700, Sobic.002G314950, Sobic.002G316301, Sobic.002G320300,
Sobic.002G321200, Sobic.002G322700, Sobic.002G328500, Sobic.002G332500, Sobic.002G334000, Sobic.002G335500, Sobic.002G344400, Sobic.002G361001, Sobic.002G367700, Sobic.002G370200, Sobic.002G378500, Sobic.002G391300, Sobic.002G398100, Sobic.002G412001, Sobic.002G414500, Sobic.002G418300, Sobic.002G418400, Sobic.002G418600, Sobic.002G425700, Sobic.003G005600, Sobic.003G006100, Sobic.003G007400, Sobic.003G016000, Sobic.003G016600, Sobic.003G017900,
Sobic.003G020400, Sobic.003G021200, Sobic.003G026200, Sobic.003G033100, Sobic.003G048700, Sobic.003G052600, Sobic.003G054000, Sobic.003G065600, Sobic.003G069750, Sobic.003G079900, Sobic.003G093800, Sobic.003G095900, Sobic.003G096000, Sobic.003G102000, Sobic.003G118100, Sobic.003G151800, Sobic.003G157300, Sobic.003G162700, Sobic.003G166001, Sobic.003G195300, Sobic.003G195900, Sobic.003G208900, Sobic.003G211300, Sobic.003G221700, Sobic.003G222400,
Sobic.003G250700, Sobic.003G253100, Sobic.003G264500, Sobic.003G267400, Sobic.003G283100, Sobic.003G290900, Sobic.003G297200, Sobic.003G303000, Sobic.003G304000, Sobic.003G305000, Sobic.003G313800, Sobic.003G314000, Sobic.003G324800, Sobic.003G325800, Sobic.003G334400, Sobic.003G372200, Sobic.003G377000, Sobic.003G378301, Sobic.003G381400, Sobic.003G385700, Sobic.003G387600, Sobic.003G394600, Sobic.003G400900, Sobic.003G405200, Sobic.003G405700,
Sobic.003G412100, Sobic.003G429300, Sobic.003G433900, Sobic.004G005100, Sobic.004G006100, Sobic.004G008900, Sobic.004G009200, Sobic.004G016000, Sobic.004G016900, Sobic.004G029601, Sobic.004G071401, Sobic.004G071500, Sobic.004G072800, Sobic.004G073800, Sobic.004G076800, Sobic.004G087800, Sobic.004G090100, Sobic.004G107700, Sobic.004G113201, Sobic.004G120500, Sobic.004G120550, Sobic.004G120600, Sobic.004G143400, Sobic.004G164300, Sobic.004G165000,
Sobic.004G165600, Sobic.004G169700, Sobic.004G203400, Sobic.004G205900, Sobic.004G230100, Sobic.004G231100, Sobic.004G243100, Sobic.004G243500, Sobic.004G245300, Sobic.004G249800, Sobic.004G260800, Sobic.004G264100, Sobic.004G276300, Sobic.004G293500, Sobic.004G298900, Sobic.004G299300, Sobic.004G311300, Sobic.004G324800, Sobic.004G337066, Sobic.004G342000, Sobic.004G356900, Sobic.004G357300, Sobic.004G358800, Sobic.005G012200, Sobic.005G027100,
Sobic.005G032400, Sobic.005G034500, Sobic.005G037850, Sobic.005G043900, Sobic.005G049000, Sobic.005G060100, Sobic.005G061100, Sobic.005G063500, Sobic.005G067900, Sobic.005G075200, Sobic.005G076301, Sobic.005G077800, Sobic.005G086700, Sobic.005G092301, Sobic.005G111900, Sobic.005G120400, Sobic.005G121100, Sobic.005G127900, Sobic.005G129201, Sobic.005G133350, Sobic.005G133800, Sobic.005G156300, Sobic.005G172500, Sobic.005G172900, Sobic.005G183000,
Sobic.005G191900, Sobic.005G192100, Sobic.005G207300, Sobic.005G227151, Sobic.006G000700, Sobic.006G003600, Sobic.006G003601, Sobic.006G003951, Sobic.006G009400, Sobic.006G013100, Sobic.006G014566, Sobic.006G019000, Sobic.006G021250, Sobic.006G024600, Sobic.006G027601, Sobic.006G045700, Sobic.006G050800, Sobic.006G053200, Sobic.006G054900, Sobic.006G062100, Sobic.006G065200, Sobic.006G086700, Sobic.006G093200, Sobic.006G100501, Sobic.006G130800,
Sobic.006G142850, Sobic.006G150500, Sobic.006G150600, Sobic.006G153000, Sobic.006G167600, Sobic.006G168200, Sobic.006G168500, Sobic.006G210100, Sobic.006G218800, Sobic.006G225600, Sobic.006G237900, Sobic.006G244900, Sobic.006G250300, Sobic.006G269700, Sobic.007G002200, Sobic.007G003100, Sobic.007G011600, Sobic.007G024200, Sobic.007G025500, Sobic.007G032100, Sobic.007G042300, Sobic.007G044000, Sobic.007G048300, Sobic.007G049700, Sobic.007G072000,
Sobic.007G072133, Sobic.007G075500, Sobic.007G075800, Sobic.007G079500, Sobic.007G086600, Sobic.007G092900, Sobic.007G094100, Sobic.007G094700, Sobic.007G100200, Sobic.007G109301, Sobic.007G112900, Sobic.007G120000, Sobic.007G125800, Sobic.007G133900, Sobic.007G136800, Sobic.007G151300, Sobic.007G165600, Sobic.007G175800, Sobic.007G176300, Sobic.007G195300, Sobic.007G200400, Sobic.007G204300, Sobic.007G204400, Sobic.007G205100, Sobic.007G227600,
Sobic.008G003300, Sobic.008G003600, Sobic.008G009200, Sobic.008G015000, Sobic.008G016400, Sobic.008G038801, Sobic.008G042250, Sobic.008G042500, Sobic.008G048900, Sobic.008G053600, Sobic.008G055366, Sobic.008G060900, Sobic.008G065100, Sobic.008G068100, Sobic.008G076700, Sobic.008G080500, Sobic.008G083000, Sobic.008G083500, Sobic.008G085050, Sobic.008G095400, Sobic.008G107900, Sobic.008G116100, Sobic.008G117100, Sobic.008G130400, Sobic.008G131400,
Sobic.008G134100, Sobic.008G134500, Sobic.008G135800, Sobic.008G140700, Sobic.008G142301, Sobic.008G146301, Sobic.008G151366, Sobic.008G190700, Sobic.008G192400, Sobic.009G034250, Sobic.009G036450, Sobic.009G040800, Sobic.009G042500, Sobic.009G060501, Sobic.009G067600, Sobic.009G068500, Sobic.009G076600, Sobic.009G111000, Sobic.009G112101, Sobic.009G112700, Sobic.009G118100, Sobic.009G122375, Sobic.009G128400, Sobic.009G159700, Sobic.009G178300,
Sobic.009G183600, Sobic.009G209200, Sobic.009G213800, Sobic.009G251400, Sobic.010G002400, Sobic.010G018300, Sobic.010G023000, Sobic.010G030900, Sobic.010G032400, Sobic.010G034900, Sobic.010G035000, Sobic.010G037200, Sobic.010G038100, Sobic.010G045400, Sobic.010G059100, Sobic.010G062500, Sobic.010G070400, Sobic.010G084700, Sobic.010G094200, Sobic.010G098000, Sobic.010G102200, Sobic.010G109700, Sobic.010G111400, Sobic.010G111500, Sobic.010G120350,
Sobic.010G130400, Sobic.010G130500, Sobic.010G132900, Sobic.010G134700, Sobic.010G139400, Sobic.010G143500, Sobic.010G145500, Sobic.010G173300, Sobic.010G175700, Sobic.010G176600, Sobic.010G185100, Sobic.010G189600, Sobic.010G201900, Sobic.010G203600, Sobic.010G211900, Sobic.010G214100, Sobic.010G217700, Sobic.010G223900, Sobic.010G225400, Sobic.010G233600, Sobic.010G233800, Sobic.010G238900, Sobic.010G252000, Sobic.010G252200, Sobic.010G254200,
Sobic.010G255200, Sobic.010G267700, Sobic.010G268400, Sobic.010G274900, Sobic.K005800, Sobic.K007200

Regulon: Sobic.008G107500 targets
